Organism: Vavraia culicis subsp. floridensis. Proteins placed by automatic annotation (unreviewed entries).

Member: UDP-N-acetylglucosamine--dolichyl-phosphate N-acetylglucosaminephosphotransferase (EC 2.7.8.15). Genes: VCUG_01034 (L2GVX3)
  a di-trans,poly-cis-dolichyl phosphate + UDP-N-acetyl-alpha-D-glucosamine = an N-acetyl-alpha-D-glucosaminyl-diphospho-di-trans,poly-cis-dolichol + UMP [RHEA:13289]
Member: dolichyl-phosphate-mannose--protein mannosyltransferase (EC 2.4.1.109). Genes: VCUG_01656 (L2GU76)
  a di-trans,poly-cis-dolichyl beta-D-mannosyl phosphate + L-seryl-[protein] = 3-O-(alpha-D-mannosyl)-L-seryl-[protein] + a di-trans,poly-cis-dolichyl phosphate + H(+) [RHEA:17377]
  a di-trans,poly-cis-dolichyl beta-D-mannosyl phosphate + L-threonyl-[protein] = 3-O-(alpha-D-mannosyl)-L-threonyl-[protein] + a di-trans,poly-cis-dolichyl phosphate + H(+) [RHEA:53396]
Member: dolichyl-phosphate beta-D-mannosyltransferase (EC 2.4.1.83). Genes: VCUG_01784 (L2GTX9)
  a di-trans,poly-cis-dolichyl phosphate + GDP-alpha-D-mannose = a di-trans,poly-cis-dolichyl beta-D-mannosyl phosphate + GDP [RHEA:21184]

Pathway: protein glycosylation (protein modification) in Vavraia culicis subsp. floridensis.
